Organism: Carica papaya
Source: MapMan bin assignment (PLAZA 5.0)

Genes assigned to this bin (1):
- Cpa.g.sc51.97

MapMan bin: Protein biosynthesis > ribosome biogenesis > small ribosomal subunit (SSU) > SSU processome > pre-40S ribosomal subunit nuclear assembly > MPP10 module > assembly factor (Imp4)
Identifier: 17.1.3.2.1.1.2
Parent bin: Protein biosynthesis > ribosome biogenesis > small ribosomal subunit (SSU) > SSU processome > pre-40S ribosomal subunit nuclear assembly > MPP10 module
